UMP biosynthesis via de novo pathway in Thermoanaerobacterium xylanolyticum LX-11

Class: Pyrimidine metabolism. Proteins placed by automatic annotation (unreviewed entries).

Sub-pathway: (S)-dihydroorotate from bicarbonate
Step 1 of 3: carbamoyl-phosphate synthase (glutamine-hydrolyzing) (EC 6.3.5.5); glutaminase (EC 3.5.1.2). Genes: carA (Thexy_0206, F6BFX5)
  hydrogencarbonate + L-glutamine + 2 ATP + H2O = carbamoyl phosphate + L-glutamate + 2 ADP + phosphate + 2 H(+) [RHEA:18633]
  L-glutamine + H2O = L-glutamate + NH4(+) [RHEA:15889]
Step 1 of 3: carbamoyl-phosphate synthase (glutamine-hydrolyzing) (EC 6.3.5.5); carbamoyl-phosphate synthase (ammonia) (EC 6.3.4.16). Genes: carB (Thexy_0207, F6BFX6)
  hydrogencarbonate + L-glutamine + 2 ATP + H2O = carbamoyl phosphate + L-glutamate + 2 ADP + phosphate + 2 H(+) [RHEA:18633]
  hydrogencarbonate + NH4(+) + 2 ATP = carbamoyl phosphate + 2 ADP + phosphate + 2 H(+) [RHEA:18029]
Step 2 of 3: aspartate carbamoyltransferase (EC 2.1.3.2). Genes: pyrB (Thexy_1411, F6BGI2)
  carbamoyl phosphate + L-aspartate = N-carbamoyl-L-aspartate + phosphate + H(+) [RHEA:20013]
Step 3 of 3: dihydroorotase (EC 3.5.2.3). Genes: pyrC (Thexy_1410, F6BGI1)
  (S)-dihydroorotate + H2O = N-carbamoyl-L-aspartate + H(+) [RHEA:24296]

Sub-pathway: orotate from (S)-dihydroorotate (NAD(+) route)
Step 1 of 1: dihydroorotate dehydrogenase (NAD(+)) (EC 1.3.1.14). Genes: pyrD (Thexy_1407, F6BGH8)
  (S)-dihydroorotate + NAD(+) = orotate + NADH + H(+) [RHEA:13513]
  (S)-dihydroorotate + A = orotate + AH2 [RHEA:18073]

Sub-pathway: UMP from orotate
Step 1 of 2: orotate phosphoribosyltransferase (EC 2.4.2.10). Genes: pyrE (Thexy_1406, F6BGH7)
  orotidine 5'-phosphate + diphosphate = orotate + 5-phospho-alpha-D-ribose 1-diphosphate [RHEA:10380]
Step 2 of 2: orotidine-5'-phosphate decarboxylase (EC 4.1.1.23). Genes: pyrF (Thexy_1409, F6BGI0)
  orotidine 5'-phosphate + H(+) = UMP + CO2 [RHEA:11596]

Not placed at a step:
Other members. Genes: pyrK (Thexy_1408, F6BGH9)
